Organism: Lachnobacterium bovis. Proteins placed by automatic annotation (unreviewed entries).

Sub-pathway: isopentenyl diphosphate from 1-deoxy-D-xylulose 5-phosphate
Step 1 of 6: 1-deoxy-D-xylulose-5-phosphate reductoisomerase (EC 1.1.1.267). Genes: dxr (SAMN02910429_00563, A0A1H9QIG3)
  2-C-methyl-D-erythritol 4-phosphate + NADP(+) = 1-deoxy-D-xylulose 5-phosphate + NADPH + H(+) [RHEA:13717]
Step 2 of 6: 2-C-methyl-D-erythritol 4-phosphate cytidylyltransferase (EC 2.7.7.60). Genes: ispD (SAMN02910429_00909, A0A1H9RMK1)
  2-C-methyl-D-erythritol 4-phosphate + CTP + H(+) = 4-CDP-2-C-methyl-D-erythritol + diphosphate [RHEA:13429]
Step 3 of 6: 4-(cytidine 5'-diphospho)-2-C-methyl-D-erythritol kinase (EC 2.7.1.148). Genes: ispE (SAMN02910429_01896, A0A1H9U398)
  4-CDP-2-C-methyl-D-erythritol + ATP = 4-CDP-2-C-methyl-D-erythritol 2-phosphate + ADP + H(+) [RHEA:18437]
Step 4 of 6: 2-C-methyl-D-erythritol 2,4-cyclodiphosphate synthase (EC 4.6.1.12). Genes: ispF (SAMN02910429_02095, A0A1H9UGI6)
  4-CDP-2-C-methyl-D-erythritol 2-phosphate = 2-C-methyl-D-erythritol 2,4-cyclic diphosphate + CMP [RHEA:23864]
Step 5 of 6: (E)-4-hydroxy-3-methylbut-2-enyl-diphosphate synthase (flavodoxin) (EC 1.17.7.3). Genes: ispG (SAMN02910429_00565, A0A1H9QKS3)
  (2E)-4-hydroxy-3-methylbut-2-enyl diphosphate + oxidized [flavodoxin] + H2O + 2 H(+) = 2-C-methyl-D-erythritol 2,4-cyclic diphosphate + reduced [flavodoxin] [RHEA:43604]
Step 6 of 6: 4-hydroxy-3-methylbut-2-enyl diphosphate reductase (EC 1.17.7.4). Genes: ispH (SAMN02910429_00599, A0A1H9QL29)
  isopentenyl diphosphate + 2 oxidized [2Fe-2S]-[ferredoxin] + H2O = (2E)-4-hydroxy-3-methylbut-2-enyl diphosphate + 2 reduced [2Fe-2S]-[ferredoxin] + 2 H(+) [RHEA:24488]
  dimethylallyl diphosphate + 2 oxidized [2Fe-2S]-[ferredoxin] + H2O = (2E)-4-hydroxy-3-methylbut-2-enyl diphosphate + 2 reduced [2Fe-2S]-[ferredoxin] + 2 H(+) [RHEA:24825]

Pathway: isopentenyl diphosphate biosynthesis via DXP pathway (isoprenoid biosynthesis) in Lachnobacterium bovis.
